Basal transcription factors - Paenibacillus aurantius
KEGG pathway paun03022
Organism: Paenibacillus aurantius (Prokaryotes > Bacteria > Bacilli > Paenibacillus)
Projected from a reference pathway through KEGG orthologs, so not all of it need apply to this organism.
Class: Genetic Information Processing > Transcription

Genes
* MJA45_11720: helicase-associated domain-containing protein [K10843; EC 5.6.2.4]
* MJA45_12860: ATP-dependent DNA helicase [K10844; EC 5.6.2.3]
